MapMan bin: Cell cycle > mitosis and meiosis > meiotic recombination > meiotic crossover > FANCM-MHF DNA remodeling complex > FANCM DNA translocase component
Species: Cyanidioschyzon merolae
Database: MapMan bin assignment (Mercator4 X4, Ensembl Plants 39)
Identifier: 13.3.6.5.4.1
Parent bin: Cell cycle > mitosis and meiosis > meiotic recombination > meiotic crossover > FANCM-MHF DNA remodeling complex

Genes assigned to this bin (1):
- CYME_CML313C (similar to ATP-dependent RNA helicase)
